One subsystem of EMBL GEMs Lysinimicrobium pelophilum NBRC 109393, a genome-scale metabolic model of Lysinimicrobium pelophilum NBRC 109393: 4 reactions and 1 gene.
The model file names no subsystems; reactions are grouped by the subsystem or pathway that their identifiers have in BiGG, VMH, KEGG or MetaCyc, so a group may be only a fragment of its pathway.

reaction | equation | compartment | EC | gene rule | PMID
3 Hydroxyacyl ACPCoA Transacylase | (R)-3-Hydroxydecanoyl-[acyl-carrier protein] + CoA ⇌ Acyl carrier protein + (R)-Hydroxydecanoyl-CoA | cytosol | - | - | -
3 Hydroxyacyl ACPCoA Transacylase | (R)-3-Hydroxydodecanoyl-[acyl-carrier protein] + CoA ⇌ Acyl carrier protein + (R)-3-Hydroxydodecanoyl-CoA | cytosol | - | - | -
R  Hydroxyacyl CoANADP oxidoreductase | 3-Oxododecanoyl-CoA + H+ + NADPH ⇌ NADP+ + (R)-3-Hydroxydodecanoyl-CoA | cytosol | - | WP_062377840.1 | -
3R  3 Hydroxyacyl CoANADP oxidoreductase | 3-Oxodecanoyl-CoA + H+ + NADPH ⇌ NADP+ + (R)-Hydroxydecanoyl-CoA | cytosol | 1.1.1.36 | WP_062377840.1 | -

Subsystem: PHAs Metabolism